# Propanoate metabolism - Calycomorphotria hydatis
KEGG pathway chya00640
Organism: Calycomorphotria hydatis (Prokaryotes > Bacteria > Planctomycetota > Calycomorphotria)
Projected from a reference pathway through KEGG orthologs, so not all of it need apply to this organism.
Class: Metabolism > Carbohydrate metabolism

Reactions:
  Propanoyl-CoA <=> Propenoyl-CoA. Electron-transferring flavoprotein + Propanoyl-CoA <=> Reduced electron-transferring flavoprotein + Propenoyl-CoA (R04432, EC 1.3.8.1). Catalysed by butyryl-CoA dehydrogenase: mmgC (V22_22420).
  Propenoyl-CoA <=> 3-Hydroxypropionyl-CoA. 3-Hydroxypropionyl-CoA <=> Propenoyl-CoA + H2O (R03045, EC 4.2.1.17). Catalysed by 3-hydroxyacyl-CoA dehydrogenase / enoyl-CoA hydratase / 3-hydroxybutyryl-CoA epimerase: fadJ (V22_22430).
  Oxaloacetate + Propanoyl-CoA <=> 2-Methylcitrate. 2-Methylcitrate + CoA <=> Propanoyl-CoA + Oxaloacetate + H2O (R00931, EC 2.3.3.5). Catalysed by 2-methylcitrate synthase: citZ (V22_13750).
  Propanoyl-CoA <=> Propionyladenylate. Propionyladenylate + CoA <=> AMP + Propanoyl-CoA (R00926, EC 6.2.1.1). Catalysed by acetyl-CoA synthetase: acsA (V22_38350).
  Propionyladenylate <=> Propanoate. ATP + Propanoate <=> Diphosphate + Propionyladenylate (R01354, EC 6.2.1.1). Catalysed by acetyl-CoA synthetase: acsA.
  Propanoyl phosphate <=> Propanoyl-CoA. Propanoyl-CoA + Orthophosphate <=> Propanoyl phosphate + CoA (R00921, EC 2.3.1.8). Catalysed by phosphate acetyltransferase: pta_1 (V22_11670); putative phosphotransacetylase: pduL (V22_01000).
  Enzyme N6-(dihydrolipoyl)lysine => Enzyme N6-(lipoyl)lysine. Enzyme N6-(dihydrolipoyl)lysine + NAD+ <=> Enzyme N6-(lipoyl)lysine + NADH + H+ (R07618, EC 1.8.1.4). Catalysed by dihydrolipoyl dehydrogenase: lpdA (V22_15610), lpd3 (V22_38220).
  Propanoate <=> Propanoyl phosphate. ATP + Propanoate <=> ADP + Propanoyl phosphate (R01353, EC 2.7.2.1). Catalysed by acetate kinase: ackA (V22_11660).
  Acetyl-CoA => Malonyl-CoA. ATP + Acetyl-CoA + HCO3- <=> ADP + Orthophosphate + Malonyl-CoA (R00742, EC 6.4.1.2). Catalysed by acetyl-CoA carboxylase, biotin carboxylase subunit: accC (V22_38690); acetyl-CoA carboxylase carboxyl transferase subunit alpha: accA (V22_30810); acetyl-CoA carboxylase carboxyl transferase subunit beta: accD (V22_14800); acetyl-CoA carboxylase biotin carboxyl carrier protein: accB (V22_38700).
  Succinate <=> Succinyl-CoA. ATP + Succinate + CoA <=> ADP + Orthophosphate + Succinyl-CoA (R00405, EC 6.2.1.5). Catalysed by succinyl-CoA synthetase alpha subunit: sucD_2 (V22_34890); succinyl-CoA synthetase beta subunit: sucC (V22_34900).
  2-Hydroxybutanoic acid <=> 2-Oxobutanoate. 2-Hydroxybutanoic acid + NAD+ <=> 2-Oxobutanoate + NADH + H+ (R01000, EC 1.1.1.27). Catalysed by L-lactate dehydrogenase: ldh2 (V22_01100).
  Glycerone phosphate => Methylglyoxal. Glycerone phosphate <=> Methylglyoxal + Orthophosphate (R01016, EC 4.2.3.3). Catalysed by methylglyoxal synthase: mgsA (V22_28390).

Compounds on the reference map, across all species:
Acetyl-CoA; Succinate; Thiamin diphosphate; Malonyl-CoA; Succinyl-CoA; beta-Alanine; Propanoyl-CoA; 2-Oxobutanoate; Glycerone phosphate; Propanoate; (S)-Lactate; 3-Oxopropanoate; (S)-Lactaldehyde; Propanal; Acrylic acid; Methylglyoxal; Propane-1,2-diol; (S)-Methylmalonyl-CoA; Propynoate; Lactoyl-CoA; Propenoyl-CoA; 3-Hydroxypropanoate; (R)-Methylmalonyl-CoA; Methylmalonate; 2-Methylcitrate; beta-Alanyl-CoA; Propanoyl phosphate; (Z)-But-2-ene-1,2,3-tricarboxylate; (2S,3R)-3-Hydroxybutane-1,2,3-tricarboxylate; Hydroxyacetone; 3-Hydroxypropionyl-CoA; Propane-1-ol; Propionyladenylate; 2-Hydroxybutanoic acid; 3-Oxopropionyl-CoA; (S)-Methylmalonate semialdehyde; Enzyme N6-(lipoyl)lysine; Enzyme N6-(dihydrolipoyl)lysine; 2-(alpha-Hydroxypropyl)thiamine diphosphate; Enzyme N6-(S-propyldihydrolipoyl)lysine; 2-Methyl-trans-aconitate

Related pathways:
  Glycolysis / Gluconeogenesis; Citrate cycle (TCA cycle); Glycine, serine and threonine metabolism; Cysteine and methionine metabolism; Valine, leucine and isoleucine degradation; beta-Alanine metabolism; Pyruvate metabolism; C5-Branched dibasic acid metabolism; Pantothenate and CoA biosynthesis
